L-phenylalanine biosynthesis in Microvirga brassicacearum

Class: Amino-acid biosynthesis. Proteins placed by automatic annotation (unreviewed entries).

Sub-pathway: phenylpyruvate from prephenate
Step 1 of 1: prephenate dehydratase (EC 4.2.1.51). Genes: FEZ63_09925 (A0A5N3PD15)
  prephenate + H(+) = 3-phenylpyruvate + CO2 + H2O [RHEA:21648]
